Tetrahydrofolate biosynthesis in Salinivirga cyanobacteriivorans

Class: Cofactor biosynthesis. Proteins placed by automatic annotation (unreviewed entries).

Sub-pathway: 2-amino-4-hydroxy-6-hydroxymethyl-7,8-dihydropteridine diphosphate from 7,8-dihydroneopterin triphosphate
Step 3 of 4: dihydroneopterin aldolase (EC 4.1.2.25). Genes: folB (L21SP5_01648, A0A0S2HZ24)
  7,8-dihydroneopterin = 6-hydroxymethyl-7,8-dihydropterin + glycolaldehyde [RHEA:10540]

Sub-pathway: 5,6,7,8-tetrahydrofolate from 7,8-dihydrofolate
Step 1 of 1: dihydrofolate reductase (EC 1.5.1.3). Genes: dfrA_1 (L21SP5_02216, A0A0S2I0B4), dfrA_2 (L21SP5_03812, A0A0S2I5A8)
  (6S)-5,6,7,8-tetrahydrofolate + NADP(+) = 7,8-dihydrofolate + NADPH + H(+) [RHEA:15009]

Not placed at a step:
Other members. Genes: sulD (L21SP5_01473, A0A0S2HYF8)
